Sulfur metabolism in Celeribacter indicus P73
Subsystem of EMBL GEMs Celeribacter indicus P73, a genome-scale metabolic model of Celeribacter indicus P73. It holds 5 reactions and 5 genes.
The model file names no subsystems; reactions are grouped by the subsystem or pathway that their identifiers have in BiGG, VMH, KEGG or MetaCyc, so a group may be only a fragment of its pathway.

1. Adenosine 5'-phosphosulfate reductase; (APSR), EC 1.8.4.10
   Adenosine 5'-phosphosulfate + Reduced thioredoxin -> AMP + 2 H+ + Sulfite + Oxidized thioredoxin  (cytosol)
   Genes: WP_043870212.1

2. Sulfite reductase (NADPH2) (SULRi), EC 1.8.1.2
   5 H+ + 3 NADPH + Sulfite -> 3 H2O + Hydrogen sulfide + 3 NADP+  (cytosol)
   Genes: WP_043870211.1 and WP_043872239.1

3. FMNH2 dependent monooxygenase (FDMOtau)
   Reduced FMN + O2 + Taurine -> Aminoacetaldehyde + FMN + H+ + H2O + Sulfite  (cytosol)
   Genes: WP_043869523.1

4. Aminoacetaldehyde oxidation (ALDD31)
   Aminoacetaldehyde + H2O + NAD+ -> Glycine + 2 H+ + NADH  (cytosol)
   Genes: WP_043871124.1

5. Metanesulfonate reductase  NADPH2 (MSULR), EC 1.8.2.2
   3 H2O + 3 NADP+ + Methanethiol <-> 4 H+ + Methanesulfonate + 3 NADPH  (cytosol)

Genes: WP_043871124.1, WP_043870212.1, WP_043869523.1, WP_043870211.1, WP_043872239.1